Pyruvate metabolism in Bacteroides ovatus ERR1204053
Subsystem of AGORA2 Bacteroides ovatus ERR1204053, a genome-scale metabolic model of Bacteroides ovatus ERR1204053, version 2.01. It holds 15 reactions and 16 genes.

1. acetoin dehydrogenase, EC 1.1.1.5
   (R)-Acetoin + Nicotinamide adenine dinucleotide -> Diacetyl + proton + Nicotinamide adenine dinucleotide - reduced  (cytosol)
   Genes: ERR1204053.contigs.RAST.CDS.4773

2. alcohol dehydrogenase (glycerol), EC 1.1.1.1
   D-Glyceraldehyde + proton + Nicotinamide adenine dinucleotide - reduced <-> Glycerol + Nicotinamide adenine dinucleotide  (cytosol)
   Genes: ERR1204053.contigs.RAST.CDS.628

3. alcohol dehydrogenase (butanol), EC 1.1.1.-
   butanol + Nicotinamide adenine dinucleotide <-> Butanal + proton + Nicotinamide adenine dinucleotide - reduced  (cytosol)
   Genes: unknown gene and ERR1204053.contigs.RAST.CDS.1679

4. D-Lactate dehydrogenase irreversible, EC 1.1.2.4, 1.1.2.5
   2 Ferricytochrome c + D-lactate -> 2 Ferrocytochrome C + 2 proton + Pyruvate  (cytosol)
   Genes: ERR1204053.contigs.RAST.CDS.5138

5. D-Lactate Dehydrogenase, EC 1.1.1.28
   D-lactate + Nicotinamide adenine dinucleotide <-> proton + Nicotinamide adenine dinucleotide - reduced + Pyruvate  (cytosol)
   Genes: ERR1204053.contigs.RAST.CDS.5138

6. pyruvate formate lyase, EC 2.3.1.54
   Coenzyme A + Pyruvate -> Acetyl-CoA + Formate  (cytosol)
   Genes: ERR1204053.contigs.RAST.CDS.1300 or (ERR1204053.contigs.RAST.CDS.1299 or ERR1204053.contigs.RAST.CDS.2689)

7. Acetyl-CoA:carbon-dioxide ligase (ADP-forming), EC 6.4.1.2
   Acetyl-CoA + Carboxybiotin-carboxyl-carrier protein -> Holocarboxylase (biotin covalent bound to Lys residue of apoC) + Malonyl-CoA  (cytosol)
   Genes: (ERR1204053.contigs.RAST.CDS.3448 or ERR1204053.contigs.RAST.CDS.2394) and (ERR1204053.contigs.RAST.CDS.2394 or ERR1204053.contigs.RAST.CDS.3448)

8. Pyruvate-flavodoxin oxidoreductase (EC 1.2.7.-), EC 1.2.7.1
   Acetyl-CoA + Carbon dioxide + Reduced ferredoxin <-> Coenzyme A + Oxidized ferredoxin + proton + Pyruvate  (cytosol)
   Genes: ERR1204053.contigs.RAST.CDS.1643

9. pyruvate oxidase, EC 1.2.2.2
   Water + Pyruvate + Ubiquinone-8 -> Acetate + Carbon dioxide + Ubiquinol-8  (cytosol)
   Genes: ERR1204053.contigs.RAST.CDS.1563

10. acetate kinase, EC 2.7.2.1
   Acetate + ATP <-> Acetyl phosphate + ADP  (cytosol)
   Genes: ERR1204053.contigs.RAST.CDS.2762

11. phosphotransacetylase, EC 2.3.1.8
   Acetyl-CoA + hydrogenphosphate <-> Acetyl phosphate + Coenzyme A  (cytosol)
   Genes: ERR1204053.contigs.RAST.CDS.2763

12. D-lactate dehydrogenase, EC 1.1.2.4
   D-lactate + Ubiquinone-8 -> Pyruvate + Ubiquinol-8  (cytosol)
   Genes: ERR1204053.contigs.RAST.CDS.5138

13. Malic Enzyme (NADP), EC 1.1.1.40
   L-malate + Nicotinamide adenine dinucleotide phosphate -> Carbon dioxide + Nicotinamide adenine dinucleotide phosphate - reduced + Pyruvate  (cytosol)
   Genes: ERR1204053.contigs.RAST.CDS.3525

14. Methylglyoxal Synthase, EC 4.2.3.3
   Dihydroxyacetone phosphate -> methylglyoxal + hydrogenphosphate  (cytosol)
   Genes: ERR1204053.contigs.RAST.CDS.2203

15. Lactoylglutathione Lyase, EC 4.4.1.5
   Reduced glutathione + methylglyoxal -> (R)-S-lactoylglutathionate(1-)  (cytosol)
   Genes: ERR1204053.contigs.RAST.CDS.5143

Genes: ERR1204053.contigs.RAST.CDS.3448, ERR1204053.contigs.RAST.CDS.2394, ERR1204053.contigs.RAST.CDS.2762, ERR1204053.contigs.RAST.CDS.4773, ERR1204053.contigs.RAST.CDS.628, ERR1204053.contigs.RAST.CDS.1679, ERR1204053.contigs.RAST.CDS.5138, ERR1204053.contigs.RAST.CDS.5143, ERR1204053.contigs.RAST.CDS.3525, ERR1204053.contigs.RAST.CDS.2203, ERR1204053.contigs.RAST.CDS.1300, ERR1204053.contigs.RAST.CDS.1299, ERR1204053.contigs.RAST.CDS.2689, ERR1204053.contigs.RAST.CDS.1643, ERR1204053.contigs.RAST.CDS.1563, ERR1204053.contigs.RAST.CDS.2763